Vesicle trafficking > endocytic trafficking > ESCRT-mediated sorting > ESCRT-III complex
Aquilegia oxysepala, MapMan bin assignment (PLAZA 5.0)

Identifier: 22.4.1.3
Parent bin: Vesicle trafficking > endocytic trafficking > ESCRT-mediated sorting
Child terms with annotated genes: Vesicle trafficking > endocytic trafficking > ESCRT-mediated sorting > ESCRT-III complex > component VPS20 (1); Vesicle trafficking > endocytic trafficking > ESCRT-mediated sorting > ESCRT-III complex > component VPS32/SNF7 (2); Vesicle trafficking > endocytic trafficking > ESCRT-mediated sorting > ESCRT-III complex > component VPS2/CHMP2 (4); Vesicle trafficking > endocytic trafficking > ESCRT-mediated sorting > ESCRT-III complex > component VPS24 (2); Vesicle trafficking > endocytic trafficking > ESCRT-mediated sorting > ESCRT-III complex > associated component VPS46/CHMP1 (2); Vesicle trafficking > endocytic trafficking > ESCRT-mediated sorting > ESCRT-III complex > associated component VPS60 (1); Vesicle trafficking > endocytic trafficking > ESCRT-mediated sorting > ESCRT-III complex > associated component FREE1 (1); Vesicle trafficking > endocytic trafficking > ESCRT-mediated sorting > ESCRT-III complex > regulatory component PROS (1)

Vesicle trafficking > endocytic trafficking > ESCRT-mediated sorting > ESCRT-III complex > component VPS20 (1):
Aqoxy6G00309

Vesicle trafficking > endocytic trafficking > ESCRT-mediated sorting > ESCRT-III complex > component VPS32/SNF7 (2):
Aqoxy7G01348, Aqoxy7G03947

Vesicle trafficking > endocytic trafficking > ESCRT-mediated sorting > ESCRT-III complex > component VPS2/CHMP2 (4):
Aqoxy2G03687, Aqoxy2G04049, Aqoxy4G00045, Aqoxy7G02082

Vesicle trafficking > endocytic trafficking > ESCRT-mediated sorting > ESCRT-III complex > component VPS24 (2):
Aqoxy2G01722 Aqoxy1G01133

Vesicle trafficking > endocytic trafficking > ESCRT-mediated sorting > ESCRT-III complex > associated component VPS46/CHMP1 (2):
Aqoxy3G00395, Aqoxy3G03908

Vesicle trafficking > endocytic trafficking > ESCRT-mediated sorting > ESCRT-III complex > associated component VPS60 (1):
Aqoxy1G00661

Vesicle trafficking > endocytic trafficking > ESCRT-mediated sorting > ESCRT-III complex > associated component FREE1 (1):
Aqoxy6G02156

Vesicle trafficking > endocytic trafficking > ESCRT-mediated sorting > ESCRT-III complex > regulatory component PROS (1):
Aqoxy7G00887
